Organism: Lathyrus sativus

Inferred computationally, by protein orthology, from the curated rice pathway; names of forms and residue numbers follow that pathway's proteins.

Steps in order:

Step 1. Myo-inositol oxygenase
Inputs: O2 + Ins
Outputs: H2O + GlcA
Takes place in: cytosol
Catalysed by: Homologues of inositol oxygenase (LOC_OS06G36560.1), inositol oxygenase activity (EC 1.13.99.1)
Where:
  Ins = myo-inositol
  GlcA = D-glucuronate
  Homologues of inositol oxygenase (LOC_OS06G36560.1) = any of gene-LATHSAT_LOCUS13957, gene-LATHSAT_LOCUS31417
Leads to: step 2

Step 2. Glucuronokinase
Inputs: GlcA + ATP
Outputs: alpha-D-glucuronate 1-phosphate + ADP
Takes place in: cytosol
Catalysed by: Homologues of Glucuronokinase (LOC_Os11g11060.1), glucuronokinase activity (EC 2.7.1.43)
Where:
  alpha-D-glucuronate 1-phosphate = D-glucuronate 1-phosphate
  Homologues of Glucuronokinase (LOC_Os11g11060.1) = any of gene-LATHSAT_LOCUS3400, gene-LATHSAT_LOCUS3395
Leads to: step 3

Step 3. Glucuronate-1-phosphate uridylyltransferase
Inputs: alpha-D-glucuronate 1-phosphate + UTP
Outputs: UDP-GlcA + PPi
Takes place in: cytosol
Catalysed by: gene-LATHSAT_LOCUS20472, glucuronate-1-phosphate uridylyltransferase activity (EC 2.7.7.44)
Where:
  UDP-GlcA = UDP-alpha-D-glucuronate(3-)

Genes (5): gene-LATHSAT_LOCUS13957, gene-LATHSAT_LOCUS20472, gene-LATHSAT_LOCUS31417, gene-LATHSAT_LOCUS3395, gene-LATHSAT_LOCUS3400

These steps make up the pathway: UDP-D-glucuronate biosynthesis (from myo-inositol)
Plant Reactome R-LST-1119431

Part of: Carbohydrate metabolism